7,8-dihydroneopterin triphosphate biosynthesis in Malonomonas rubra DSM 5091

Class: Cofactor biosynthesis. Proteins placed by automatic annotation (unreviewed entries).

Sub-pathway: 7,8-dihydroneopterin triphosphate from GTP
Step 1 of 1: GTP cyclohydrolase I (EC 3.5.4.16). Genes: folE2 (SAMN02745165_02496, A0A1M6JS87)
  GTP + H2O = 7,8-dihydroneopterin 3'-triphosphate + formate + H(+) [RHEA:17473]
